MapMan bin: RNA biosynthesis > DNA-dependent RNA polymerase (Pol) complexes > Pol I-V shared regulatory components > subunit 6
Species: Phyllostachys edulis
Database: MapMan bin assignment (PLAZA 5.0)
Identifier: 15.1.6.4
Parent bin: RNA biosynthesis > DNA-dependent RNA polymerase (Pol) complexes > Pol I-V shared regulatory components

Genes assigned to this bin (3):
- PH02Gene15004
- PH02Gene45979
- PH02Gene47355
